Organism: Heliomicrobium modesticaldum Ice1 ATCC 51547, genome GCF_000019165.1 (Clostridia); 2 of 33 orthologous groups of one pathway present.

- Rpl7Ae, Ribosomal protein L7Ae (RNA K-turn-binding protein) (COG1358): HM1_RS06235 (WP_012282465.1, 83 aa), HM1_RS10495 (WP_012283343.1, 112 aa)
- RPL14A, Ribosomal protein L14E/L6E/L27E (COG2163): HM1_RS06395 (WP_012282494.1, 96 aa)
Not found in this genome: RPP1A (COG2058), RPL13 (COG4352), RPL15A (COG1632), RPL18A (COG1727), RPL19A (COG2147), RPL20A (COG2157), RPL21A (COG2139), RPL24A (COG2075), RPL30E (COG1911), RPL31A (COG2097), Rpl32e (COG1717), RPL34A (COG2174), Rpl35A (COG2451), RPL43A (COG1997), RPL37A (COG2126), RPL39 (COG2167), RPL40A (COG1552), RPL42A (COG1631), RPS3A (COG1890), RPS4A (COG1471), RPS6A (COG2125), RPS8A (COG2007), RPS17A (COG1383), RPS19A (COG2238), RPS24A (COG2004), RPS25 (COG4901), RPS26B (COG4830), RPS27ae (COG1998), RPS27A (COG2051), RPS28A (COG2053), RPS30 (COG4919)

Pathway or system: Archaeal ribosomal proteins.
